Clusters of the STRING functional association network
Organism: Clostridium novyi NT
Each line gives the genes, then the name.

ABK61373.1, ABK61779.1, ABK60584.1, ABK60987.1, sepF, ABK60610.1, ABK61178.1 -> Mixed, incl. Protein of unknown function DUF881, and Thylakoid
murA, ABK62508.1, ABK62509.1, murA-2, ABK60614.1 -> UDP-N-acetylgalactosamine metabolic process, and UDP-N-acetylglucosamine 2-epimerase
ABK61532.1, ABK61094.1, ABK60478.1, alr, ABK61686.1, ABK61135.1, ABK61075.1, ftsE, ABK62123.1, ABK61838.1, ABK60575.1, uvrB, uvrA, ABK62057.1, ABK61166.1, ABK61581.1, ABK60757.1, uvrC, ABK61350.1, ABK61376.1, ABK61550.1, whiA, ABK60577.1 -> Mixed, incl. DNA excision, and PDZ domain
uvrB, uvrA, ABK62057.1, ABK61166.1, ABK61581.1, ABK60757.1, uvrC, ABK61350.1, ABK61376.1, ABK61550.1, whiA, ABK60577.1 -> Mixed, incl. DNA excision, and DRTGG domain
uvrB, uvrA, ABK62057.1, ABK61166.1, ABK61581.1, uvrC -> DNA excision, and Lipid-linked peptidoglycan transporter activity
ABK61532.1, ABK61094.1, ABK60478.1, alr, ABK61686.1, ABK61135.1, ABK61075.1, ftsE, ABK62123.1, ABK61838.1, ABK60575.1 -> Mixed, incl. PDZ domain, and D-Alanine metabolism
ABK61532.1, ABK61075.1, ftsE, ABK62123.1, ABK61838.1, ABK60575.1 -> Mixed, incl. PDZ domain, and Lysozyme activity
ABK61094.1, ABK60478.1, alr, ABK61686.1, ABK61135.1 -> Mixed, incl. D-Alanine metabolism, and Lipoprotein transport
ABK62579.1, ABK61343.1, birA, acpS, coaE, ABK61046.1, ABK61553.1, ABK60514.1, ABK60810.1, ABK61288.1, ABK60750.1, ABK62103.1, ABK61987.1, mreC, mreD, ABK60535.1, minC, minD, minE, rodA, mgsA, ABK60695.1 -> Mostly uncharacterized, incl. Regulation of cell cycle, and Poly A polymerase head domain
ABK61288.1, ABK60750.1, ABK62103.1, ABK61987.1, mreC, mreD, ABK60535.1, minC, minD, minE, rodA -> Mixed, incl. Regulation of cell cycle, and Regulation of cell shape
ABK61987.1, mreC, mreD, ABK60535.1, rodA -> Mixed, incl. Actin, and Penicillin-binding Protein dimerisation domain
ABK62579.1, ABK61343.1, birA, mgsA, ABK60695.1 -> Poly A polymerase head domain, and Biotin
ABK60470.1, ABK62096.1, ABK61682.1, ABK61519.1, ABK60623.1 -> Mixed, incl. Cell division protein FtsA, and Polysaccharide biosynthesis protein
ABK61806.1, ABK61658.1, ABK60800.1, ABK60520.1, ABK61887.1, ABK61630.1, ABK60961.1, ABK61471.1, ruvA, ruvB, queA, tgt, ABK61330.1, nirJ, ABK61281.1, dtd, ABK62108.1, ABK62131.1, hisS-2, aspS, gltS -> Mostly uncharacterized, incl. Holliday junction helicase complex, and Queuosine biosynthesis
ABK61471.1, ruvA, ruvB, queA, tgt, ABK61330.1, nirJ, ABK61281.1, dtd, ABK62108.1, ABK62131.1, hisS-2, aspS -> Mixed, incl. Holliday junction helicase complex, and Queuosine biosynthesis
ABK61471.1, ruvA, ruvB, queA, tgt -> Holliday junction helicase complex, and Queuosine biosynthesis
dtd, ABK62108.1, ABK62131.1, hisS-2, aspS -> Mixed, incl. histidine-tRNA ligase activity, and Anaerobic coproporphyrinogen-III oxidase
ABK61806.1, ABK61658.1, ABK60800.1, ABK60520.1, ABK61887.1, ABK61630.1, ABK60961.1, gltS -> Mixed, incl. Sodium, and Sporulation protein YtfJ
ABK60612.1, ABK62456.1, ABK60848.1, ABK62457.1, ABK62194.1, ABK60598.1, ABK60917.1, ABK61229.1, rny, ABK61956.1, ABK60372.1, ABK60874.1, ABK62076.1, ABK60401.1, mltG, typA, ABK62002.1, rnj, ABK61523.1, ABK62146.1, ABK60457.1, ABK60815.1, alaS, ABK60865.1, ABK61109.1 -> Mixed, incl. TPR repeat, and Zn-dependent metallo-hydrolase RNA specificity domain
ABK61956.1, ABK60372.1, ABK60874.1, ABK62076.1, ABK60401.1, mltG, typA, ABK62002.1, ABK61523.1, ABK62146.1, ABK60457.1, ABK60815.1 -> Mostly uncharacterized, incl. RNA capping, and Peptidase U32
ABK60372.1, ABK60874.1, ABK62076.1, ABK60401.1, mltG, typA -> Mixed, incl. Peptidase U32, and O-methyltransferase activity
ABK62002.1, ABK61523.1, ABK62146.1, ABK60457.1, ABK60815.1 -> Mixed, incl. RNA capping, and Ferric-uptake regulator
ABK60612.1, ABK62456.1, ABK60848.1, ABK62457.1, ABK62194.1, ABK60598.1, ABK60917.1, ABK61229.1, alaS, ABK60865.1, ABK61109.1 -> Mixed, incl. TPR repeat, and Monooxygenase activity
ABK62456.1, ABK60848.1, ABK62457.1, ABK62194.1, ABK60598.1 -> Mixed, incl. Monooxygenase activity, and Tail specific protease
rplC, rplW, rplB, rplV, rplP, rpmC, rplN, rplX, rplE, rplF, rplR, rpmD -> Large ribosomal subunit, and rRNA-binding
ABK60917.1, ABK61229.1, alaS, ABK60865.1, ABK61109.1 -> Mixed, incl. Adaptive Immune System, and Response to organic substance
hflX, trzA, ABK60882.1, ABK60818.1, ABK61616.1, ABK61072.1 -> Mixed, incl. Regulation of translational initiation, and Amidohydrolase family
rplN, rplX, rplE, rplF, rplR -> rRNA-binding
ABK62092.1, ABK62324.1, ABK62325.1, ABK62574.1, ABK62575.1, murI, ABK62643.1, ABK61609.1 -> Mixed, incl. Rotamase, and Protein serine/threonine kinase activity
ABK62278.1, ABK62279.1, ABK62341.1, ABK62342.1, ABK62343.1, ABK60624.1, ABK62344.1, ABK62345.1, ABK62346.1, ABK62522.1, trmU, ABK61077.1, iscS, ABK61898.1, ABK62107.1, ABK61034.1, ABK61316.1, traI, truA-2 -> Mixed, incl. Iron-sulfur cluster assembly, and TIM-barrel domain, IGPS-like
ABK62522.1, trmU, ABK61077.1, iscS, ABK61898.1, ABK62107.1 -> Sulfur relay system, and NifU-like N terminal domain
ABK62278.1, ABK62279.1, ABK60624.1, ABK62344.1, ABK62346.1 -> Iron-sulfur cluster assembly, and Aminotransferase class-V, pyridoxal-phosphate binding site
pflB, ABK61694.1, ABK62281.1, ABK62303.1, ABK62304.1, porB, ABK62306.1, porD, porG, ilvE, ABK60824.1, ldh, ABK62375.1, ABK62410.1, pflC, ABK62429.1, pduL, pflC-2, ABK62487.1, ABK61663.1, ABK62632.1, ABK60402.1, ABK61042.1, ABK60525.1, fabH, acpP, ABK60789.1, fabD, fabG, ABK60907.1, accB, fabZ, accC, accD, accA, ppdK, ABK61018.1, ABK60944.1, ABK60580.1, pflC-3, asnA, ABK61479.1, ABK62176.1, nifJ, ABK61744.1, ilvD, ilvC, ilvB, ilvE-2, ABK60381.1, ABK60873.1, ABK61535.1, ABK61132.1, ABK61562.1, acpP-2, ackA, ABK62074.1, ABK61260.1, ABK61485.1, ABK62212.1 -> Pyruvate metabolism, and 2-Oxocarboxylic acid metabolism
pflB, ABK61694.1, ABK62303.1, ABK62304.1, porB, ABK62306.1, porD, porG, ilvE, ABK60824.1, ldh, ABK62375.1, pflC, ABK62429.1, pduL, pflC-2, ABK62487.1, ABK61663.1, ppdK, ABK61018.1, ABK60944.1, ABK60580.1, pflC-3, asnA, ABK61479.1, ABK62176.1, nifJ, ABK61744.1, ilvD, ilvC, ilvB, ilvE-2, ABK60381.1, ABK60873.1, ABK61535.1, ABK61132.1, ABK61562.1, ackA, ABK62074.1, ABK62212.1 -> Pyruvate metabolism, and 2-Oxocarboxylic acid metabolism
pflB, ABK61694.1, ABK62303.1, porB, ABK62306.1, porD, porG, ilvE, ldh, pflC, ABK62429.1, pduL, pflC-2, ABK62487.1, ppdK, ABK61018.1, ABK60944.1, ABK60580.1, pflC-3, ABK61479.1, ABK62176.1, nifJ, ABK61744.1, ilvD, ilvC, ilvB, ilvE-2, ackA, ABK62074.1, ABK62212.1 -> Pyruvate metabolism, and Valine, leucine and isoleucine biosynthesis
pflB, ABK61694.1, porB, ABK62306.1, porD, porG, ldh, pflC, ABK62429.1, pduL, pflC-2, ABK62487.1, ppdK, ABK61018.1, ABK60944.1, ABK60580.1, pflC-3, ABK61479.1, nifJ, ackA, ABK62074.1, ABK62212.1 -> Pyruvate metabolism, and Organic radical enzyme activase
porB, ABK62306.1, porD, porG, ldh, pduL, ppdK, ABK61018.1, ABK61479.1, nifJ, ackA, ABK62074.1, ABK62212.1 -> Pyruvate metabolism
porB, ABK62306.1, porD, porG, nifJ -> Nitrotoluene degradation
pflB, ABK61694.1, pflC, ABK62429.1, pflC-2, ABK62487.1 -> Organic radical, and Organic radical enzyme activase
ABK62303.1, ilvE, ABK62176.1, ABK61744.1, ilvD, ilvC, ilvB, ilvE-2 -> Valine, leucine and isoleucine biosynthesis
